Anaerostipes rhamnosivorans 1y2

Carbohydrate-active enzymes of this genome, by CAZy family (locus or protein name [GenBank protein]).
Taxonomy ID: 1229621
Lineage: cellular organisms; Bacteria; Bacillati; Bacillota; Clostridia; Lachnospirales; Lachnospiraceae; Anaerostipes
Glycoside Hydrolases (GH) in 21 proteins; GlycosylTransferases (GT) in 21 proteins; Carbohydrate Esterases (CE) in 6 proteins; Carbohydrate-Binding Modules (CBM) in 8 proteins

GH3
  AR1Y2_0743 [QCP34197.1]
GH4
  AR1Y2_3310 [QCP36764.1]
GH13
  AR1Y2_0781 [QCP34235.1]
  AR1Y2_0887 [QCP34341.1]
  AR1Y2_0654 [QCP34108.1]
GH23
  AR1Y2_1465 [QCP34919.1]
GH25
  AR1Y2_2622 [QCP36076.1]
  AR1Y2_1345 [QCP34799.1]
  AR1Y2_0355 [QCP33809.1]
  AR1Y2_2621 [QCP36075.1]
GH32
  AR1Y2_1024 [QCP34478.1]
GH73
  AR1Y2_2490 [QCP35944.1]
  AR1Y2_2821 [QCP36275.1]
  AR1Y2_2822 [QCP36276.1]
GH77
  AR1Y2_0459 [QCP33913.1]
GH166
  AR1Y2_2556 [QCP36010.1]
GH190
  AR1Y2_2660 (fragment) [QCP36114.1]
GT2
  AR1Y2_2027 [QCP35481.1]
  AR1Y2_2903 [QCP36357.1]
  AR1Y2_2912 [QCP36366.1]
  AR1Y2_2894 [QCP36348.1]
  AR1Y2_1734 [QCP35188.1]
  AR1Y2_2882 [QCP36336.1]
  AR1Y2_2876 [QCP36330.1]
  AR1Y2_2865 [QCP36319.1]
  AR1Y2_3350 [QCP36804.1]
GT4
  AR1Y2_2874 [QCP36328.1]
  AR1Y2_2873 [QCP36327.1]
GT5
  AR1Y2_2316 [QCP35770.1]
GT28
  AR1Y2_3511 [QCP36965.1]
GT35
  AR1Y2_2315 [QCP35769.1]
GT51
  AR1Y2_1208 [QCP34662.1]
  AR1Y2_0064 [QCP33518.1]
GT119
  AR1Y2_2628 [QCP36082.1]
  AR1Y2_2297 [QCP35751.1]
  AR1Y2_2256 [QCP35710.1]
GT125
  AR1Y2_2877 [QCP36331.1]
GTnc
  AR1Y2_2887 [QCP36341.1]
CE4
  AR1Y2_1178 [QCP34632.1]
  AR1Y2_3319 [QCP36773.1]
  AR1Y2_3383 [QCP36837.1]
  AR1Y2_1197 [QCP34651.1]
  AR1Y2_3507 [QCP36961.1]
CE9
  AR1Y2_1327 [QCP34781.1]
CBM34+GH13
  AR1Y2_2314 [QCP35768.1]
CBM48+GH13
  AR1Y2_2319 [QCP35773.1]
  AR1Y2_3382 [QCP36836.1]
CBM50
  AR1Y2_0079 [QCP33533.1]
  AR1Y2_2674 [QCP36128.1]
  AR1Y2_3492 [QCP36946.1]
CBM50+CBM50
  AR1Y2_2347 [QCP35801.1]
CBM50+CBM50+GH18
  AR1Y2_2212 [QCP35666.1]